Triacylglycerol biosynthesis in Aegilops tauschii subsp. strangulata

Class: Glycerolipid metabolism. Proteins placed by automatic annotation (unreviewed entries).

Member: diacylglycerol O-acyltransferase (EC 2.3.1.20). Genes: LOC109747728 (A0A452XLZ9), LOC109749477 (A0A452ZUQ7), AET2Gv20003500 (A0A453A6F5), AET2Gv21304200 (A0A453DM43), LOC109786728 (A0A453DNS6), AET3Gv20026900 (A0A453DPJ2), LOC109756813 (A0A453DPJ9), LOC109747762 (A0A453FCQ8), LOC109761163 (A0A453FLK8), AET3Gv20715700 (A0A453FLL2), LOC109749151 (A0A453LFG9), AET5Gv20742100 (A0A453LFJ6), LOC109748393 (A0A453MQ20), LOC109770250 (A0A453QDT1)
  an acyl-CoA + a 1,2-diacyl-sn-glycerol = a triacyl-sn-glycerol + CoA [RHEA:10868]
Member: diacylglycerol O-acyltransferase (EC 2.3.1.20); long-chain-alcohol O-fatty-acyltransferase (EC 2.3.1.75). Genes: AET1Gv20059400 (A0A452XLZ1), LOC109749477 (A0A452ZUQ1), AET2Gv20003500 (A0A453A6G7), LOC109786728 (A0A453DNV3), LOC109756813 (A0A453DPJ7), LOC109747762 (A0A453FD00), LOC109761163 (A0A453FLK2), LOC109749151 (A0A453LFD8), LOC109748393 (A0A453MPZ9), LOC109770250 (A0A453QDT8)
  an acyl-CoA + a 1,2-diacyl-sn-glycerol = a triacyl-sn-glycerol + CoA [RHEA:10868]
  a long chain fatty alcohol + a fatty acyl-CoA = a long-chain alcohol wax ester + CoA [RHEA:38443]
Other members. Genes: LOC109752785 (A0A452Y6I7), AET7Gv20901400 (A0A453SCV8), LOC109765064 (A0A453SCW0)
